Chromatin organisation > histone chaperone activities > FACT histone chaperone complex > component SSRP
Eragrostis curvula, MapMan bin assignment (PLAZA 5.0)

Identifier: 12.2.2.2
Parent bin: Chromatin organisation > histone chaperone activities > FACT histone chaperone complex

Genes assigned to this bin (4):
EJB05_31110 EJB05_33166 EJB05_51193 EJB05_55446
